A KEGG organism pathway
Organism: Streptomyces gobiensis (Prokaryotes > Bacteria > Actinomycetota > Streptomyces)
Genes are placed on KEGG's reference pathway by orthology. The organism may not use every step.

Genes
secY (test1122_16345): preprotein translocase subunit SecY [K03076]
secE (test1122_16165): preprotein translocase subunit SecE [K03073]
secG (test1122_02630): preprotein translocase subunit SecG [K03075]
secD (test1122_00745): protein translocase subunit SecD [K03072]
secF (test1122_00740): protein translocase subunit SecF [K03074]
yajC (test1122_00750): preprotein translocase subunit YajC [K03210]
yidC (test1122_13045): membrane protein insertase YidC [K03217]
secA (test1122_08375): preprotein translocase subunit SecA [K03070; EC 7.4.2.8]
ffh (test1122_20310): signal recognition particle protein [K03106; EC 3.6.5.4]
ffs (test1122_12070): signal recognition particle sRNA small type [K01983]
ftsY (test1122_20280): signal recognition particle-docking protein FtsY [K03110]
test1122_03715: ArsA family ATPase [K01551; EC 7.3.2.7, 7.3.-.-]
tatA (test1122_01250): Sec-independent protein translocase subunit TatA [K03116]
test1122_18325: Sec-independent protein translocase subunit TatB [K03117]
tatC (test1122_01245): twin-arginine translocase subunit TatC [K03118]
lepB (test1122_20355): signal peptidase I [K03100; EC 3.4.21.89]
lepB (test1122_20360): signal peptidase I [K03100; EC 3.4.21.89]
lepB (test1122_20365): signal peptidase I [K03100; EC 3.4.21.89]
lepB (test1122_20370): signal peptidase I [K03100; EC 3.4.21.89]
lspA (test1122_03425): signal peptidase II [K03101; EC 3.4.23.36]

This pathway is Protein export - Streptomyces gobiensis.
KEGG pathway sgob03060
Class: Genetic Information Processing > Folding, sorting and degradation
